Pathway: Spinocerebellar ataxia - Cervus canadensis (wapiti)
KEGG pathway ccad05017
Organism: Cervus canadensis (wapiti) (Eukaryotes > Animals > Mammals > Artiodactyla)
Derived from the reference map by orthology, which does not show that the pathway is active here.
Class: Human Diseases > Neurodegenerative disease

The autosomal dominant spinocerebellar ataxias (SCAs) are a group of progressive neurodegenerative diseases characterised by loss of balance and motor coordination due to the primary dysfunction of the cerebellum. Compelling evidence points to major aetiological roles for transcriptional dysregulation, protein aggregation and clearance, autophagy, the ubiquitin-proteasome system, alterations of calcium homeostasis, mitochondria defects, toxic RNA gain-of-function mechanisms and eventual cell death with apoptotic features of neurons during SCA disease progression.

Interactions and regulation (reference wiring, genes placed by orthology):
* Key: -> activation, -| inhibition, => induced expression, =| repressed expression, --- binding, -+- dissociation, ..> indirect effect, -/- lost interaction, ... state change.
* L-Glutamate -> GRM1; GRIA1/GRIA2/GRIA3
* GRM1 -> GNAQ
* GNAQ -> PLCB4 group (PLCB4, PLCB1, PLCB3, PLCB2)
* PLCB4 group -> Diacylglycerol; D-myo-Inositol 1,4,5-trisphosphate
* D-myo-Inositol 1,4,5-trisphosphate -> ITPR1/ITPR2/ITPR3
* Diacylglycerol -> PRKCA/PRKCB/PRKCG
* PRKCA/PRKCB/PRKCG -/- TRPC3
* Calcium cation -> RYR1
* ATXN2L/ATXN2/ATXN3 -> ITPR1/ITPR2/ITPR3
* PDYN -> GRIN1 group (GRIN1, GRIN2A, GRIN2B, GRIN2C, GRIN2D, GRIN3A)
* OMA1 -> OPA1
* PRKCA/PRKCB/PRKCG -| TRPC3
* SPTBN2 -| GRM1
* ATXN3 -| the complex of PSMA6 group (PSMA6, PSMA2, PSMA4, PSMA7, PSMA8, PSMA5, PSMA1, PSMA3, PSMB6, PSMB7, PSMB3, PSMB2, PSMB5, PSMB1, PSMB4, 122439576 [PSMA2], 122421136 [PSMA3], 122436871 [PSMA3]) + PSMC2 group (PSMC2, PSMC1, PSMC4, PSMC6, PSMC3, PSMC5, PSMD2, PSMD1, PSMD9, PSMD12, PSMD11, PSMD6, PSMD7, PSMD13, PSMD4, PSMD14, PSMD8, ADRM1, SEM1, 122453267 [PSMC6], 122427317 [PSMC3], 122434167 [PSMD8]) (indirect effect)
* the complex of ERN1 + TRAF2 -> MAP3K5
* MAP3K5 -> MAPK9/MAPK10/MAPK8
* ATXN1L/ATXN1 -| KAT5
* the complex of KAT5 + RORA -/- ITPR1; ATP2A1/ATP2A3/ATP2A2; TRPC3; SLC1A6; GRM1
* AMBRA1 -> BECN1/BECN2/122428189 [BECN] (phosphorylation)
* ATXN3 -/- BECN1/BECN2/122428189 [BECN]
* PUM2/PUM1 -/- ATXN1L/ATXN1
* MTOR -| ULK1/ULK2 (phosphorylation)
* PIK3C3 -> 1-Phosphatidyl-1D-myo-inositol 3-phosphate
* 1-Phosphatidyl-1D-myo-inositol 3-phosphate -> WIPI1/WIPI2
* ATG2A/ATG2B --- WIPI1/WIPI2
* TBPL1 group (TBPL1, TBP, TBPL2, 122442605 [TBP]) -/- XBP1; MYOD1
* TBPL1 group -| RBPJL/RBPJ/122432993 [RBPSUH]; SP1; GTF2B; NFYA
* RELN -> VLDLR
* VLDLR --- DAB1
* DAB1 -> PIK3CD group (PIK3CD, PIK3CA, PIK3R2, PIK3R1, PIK3R3, 122445271 [PIK3CA_B_D])
* PIK3CD group -> AKT2/AKT3/AKT1

Genes:
* TRPC3 (122453288): short transient receptor potential channel 3 isoform X1 [K04966]
* GRM1 (122434178): metabotropic glutamate receptor 1 isoform X1 [K04603]
* GNAQ (122453031): guanine nucleotide-binding protein G(q) subunit alpha [K04634]
* PLCB4 (122448381): 1-phosphatidylinositol 4,5-bisphosphate phosphodiesterase beta-4 isoform X1 [K05858; EC 3.1.4.11]
* PLCB1 (122448380): 1-phosphatidylinositol 4,5-bisphosphate phosphodiesterase beta-1 isoform X1 [K05858; EC 3.1.4.11]
* PLCB3 (122430651): 1-phosphatidylinositol 4,5-bisphosphate phosphodiesterase beta-3 isoform X1 [K05858; EC 3.1.4.11]
* PLCB2 (122443383): 1-phosphatidylinositol 4,5-bisphosphate phosphodiesterase beta-2 isoform X1 [K05858; EC 3.1.4.11]
* PRKCA (122424748): protein kinase C alpha type isoform X1 [K02677; EC 2.7.11.13]
* PRKCB (122433081): protein kinase C beta type isoform X1 [K19662; EC 2.7.11.13]
* PRKCG (122420171): protein kinase C gamma type [K19663; EC 2.7.11.13]
* GRIA1 (122439666): glutamate receptor 1 isoform X1 [K05197]
* GRIA2 (122453582): glutamate receptor 2 isoform X1 [K05198]
* GRIA3 (122434322): glutamate receptor 3 [K05199]
* CACNA1A (122440510): voltage-dependent P/Q-type calcium channel subunit alpha-1A isoform X1 [K04344]
* ITPR1 (122424343): inositol 1,4,5-trisphosphate receptor type 1 isoform X1 [K04958]
* ITPR2 (122423671): inositol 1,4,5-trisphosphate receptor type 2 isoform X1 [K04959]
* ITPR3 (122430147): inositol 1,4,5-trisphosphate receptor type 3 [K04960]
* ATXN2L (122433045): ataxin-2-like protein isoform X1 [K23625]
* ATXN2 (122423476): ataxin-2 isoform X1 [K23625]
* ATXN3 (122419628): ataxin-3 isoform X1 [K11863; EC 3.4.22.-]
* RYR1 (122420334): ryanodine receptor 1 isoform X1 [K04961]
* PDYN (122448075): proenkephalin-B [K15840]
* GRIN1 (122442399): glutamate receptor ionotropic, NMDA 1 isoform X1 [K05208]
* GRIN2A (122433444): glutamate receptor ionotropic, NMDA 2A [K05209]
* GRIN2B (122423939): glutamate receptor ionotropic, NMDA 2B [K05210]
* GRIN2C (122435222): glutamate receptor ionotropic, NMDA 2C isoform X1 [K05211]
* GRIN2D (122421596): glutamate receptor ionotropic, NMDA 2D [K05212]
* GRIN3A (122431958): glutamate receptor ionotropic, NMDA 3A [K05213]
* MCU (122446414): calcium uniporter protein, mitochondrial isoform X1 [K20858]
* VDAC1 (122439923): voltage-dependent anion-selective channel protein 1 [K05862]
* VDAC2 (122446361): voltage-dependent anion-selective channel protein 2 [K15040]
* VDAC3 (122432435): voltage-dependent anion-selective channel protein 3 isoform X1 [K15041]
* SLC25A4 (122432310): ADP/ATP translocase 1 [K05863]
* SLC25A6 (122434361): ADP/ATP translocase 3 [K05863]
* SLC25A31 (122455040): ADP/ATP translocase 4 [K05863]
* SLC25A5 (122435311): ADP/ATP translocase 2 [K05863]
* PPIF (122446452): peptidyl-prolyl cis-trans isomerase F, mitochondrial [K09565; EC 5.2.1.8]
* 122438479: cytochrome c [K08738]
* 122440592: cytochrome c [K08738]
* 122432475: cytochrome c-like [K08738]
* 122434040: cytochrome c [K08738]
* 122435448: cytochrome c [K08738]
* 122443337: cytochrome c-like [K08738]
* 122453615: cytochrome c [K08738]
* 122444772: cytochrome c-like [K08738]
* 122454513: cytochrome c-like [K08738]
* 122436938: cytochrome c-like [K08738]
* 122420357: AFG3-like protein 1 isoform X1 [K08956; EC 3.4.24.-]
* AFG3L2 (122425641): AFG3-like protein 2 isoform X1 [K08956; EC 3.4.24.-]
* OMA1 (122436902): metalloendopeptidase OMA1, mitochondrial isoform X1 [K23010; EC 3.4.24.-]
* OPA1 (122444711): dynamin-like 120 kDa protein, mitochondrial isoform X1 [K17079; EC 3.6.5.5]
* FGF14 (122447056): fibroblast growth factor 14 isoform X1 [K23920]
* SPTBN2 (122430642): spectrin beta chain, non-erythrocytic 2 isoform X1 [K23932]
* PSMA6 (122455187): proteasome subunit alpha type-6 [K02730; EC 3.4.25.1]
* PSMA2 (122438544): proteasome subunit alpha type-2 [K02726; EC 3.4.25.1]
* 122439576: proteasome subunit alpha type-2-like [K02726; EC 3.4.25.1]
* PSMA4 (122455264): proteasome subunit alpha type-4 [K02728; EC 3.4.25.1]
* PSMA7 (122448875): proteasome subunit alpha type-7 isoform X1 [K02731; EC 3.4.25.1]
* PSMA8 (122425734): proteasome subunit alpha-type 8 [K02731; EC 3.4.25.1]
* PSMA5 (122436586): proteasome subunit alpha type-5 [K02729; EC 3.4.25.1]
* PSMA1 (122450166): proteasome subunit alpha type-1 [K02725; EC 3.4.25.1]
* 122421136: proteasome subunit alpha type-3-like [K02727; EC 3.4.25.1]
* PSMA3 (122443699): proteasome subunit alpha type-3 [K02727; EC 3.4.25.1]
* 122436871: proteasome subunit alpha type-3 [K02727; EC 3.4.25.1]
* PSMB6 (122446432): proteasome subunit beta type-6 [K02738; EC 3.4.25.1]
* PSMB7 (122442147): proteasome subunit beta type-7 [K02739; EC 3.4.25.1]
* PSMB3 (122445312): proteasome subunit beta type-3 [K02735; EC 3.4.25.1]
* PSMB2 (122437238): proteasome subunit beta type-2 [K02734; EC 3.4.25.1]
* PSMB5 (122443209): proteasome subunit beta type-5 [K02737; EC 3.4.25.1]
* PSMB1 (122433892): proteasome subunit beta type-1 [K02732; EC 3.4.25.1]
* PSMB4 (122434640): proteasome subunit beta type-4 [K02736; EC 3.4.25.1]
* PSMC2 (122438283): 26S proteasome regulatory subunit 7 [K03061]
* PSMC1 (122443951): 26S proteasome regulatory subunit 4 [K03062]
* PSMC4 (122421120): 26S proteasome regulatory subunit 6B [K03063]
* PSMC6 (122443028): 26S proteasome regulatory subunit 10B isoform X1 [K03064]
* 122453267: 26S proteasome regulatory subunit 10B-like [K03064]
* PSMC3 (122449469): 26S proteasome regulatory subunit 6A [K03065]
* 122427317: 26S proteasome regulatory subunit 6A-like [K03065]
* PSMC5 (122439694): 26S proteasome regulatory subunit 8 isoform X1 [K03066]
* PSMD2 (122444857): 26S proteasome non-ATPase regulatory subunit 2 [K03028]
* PSMD1 (122426165): 26S proteasome non-ATPase regulatory subunit 1 [K03032]
* PSMD9 (122423948): 26S proteasome non-ATPase regulatory subunit 9 [K06693]
* PSMD12 (122439148): 26S proteasome non-ATPase regulatory subunit 12 [K03035]
* PSMD11 (122449061): 26S proteasome non-ATPase regulatory subunit 11 [K03036]
* PSMD6 (122424779): 26S proteasome non-ATPase regulatory subunit 6 [K03037]
* PSMD7 (122421350): 26S proteasome non-ATPase regulatory subunit 7 [K03038]
* PSMD13 (122430538): 26S proteasome non-ATPase regulatory subunit 13 isoform X1 [K03039]
* PSMD4 (122434578): 26S proteasome non-ATPase regulatory subunit 4 isoform X1 [K03029]
* PSMD14 (122453634): 26S proteasome non-ATPase regulatory subunit 14 isoform X1 [K03030]
* PSMD8 (122420752): 26S proteasome non-ATPase regulatory subunit 8 [K03031]
* 122434167: 26S proteasome non-ATPase regulatory subunit 8-like [K03031]
* ADRM1 (122448123): proteasomal ubiquitin receptor ADRM1 isoform X1 [K06691]
* SEM1 (122438119): 26S proteasome complex subunit SEM1 [K10881]
* ERN1 (122439524): serine/threonine-protein kinase/endoribonuclease IRE1 isoform X1 [K08852; EC 2.7.11.1, 3.1.26.-]
* TRAF2 (122442423): TNF receptor-associated factor 2 [K03173; EC 2.3.2.27]
* MAP3K5 (122433913): mitogen-activated protein kinase kinase kinase 5 [K04426; EC 2.7.11.25]
* MAPK9 (122440572): mitogen-activated protein kinase 9 isoform X1 [K04440; EC 2.7.11.24]
* MAPK10 (122428339): mitogen-activated protein kinase 10 isoform X1 [K04440; EC 2.7.11.24]
* MAPK8 (122446321): mitogen-activated protein kinase 8 isoform X1 [K04440; EC 2.7.11.24]
* ATXN1L (122420734): ataxin-1-like [K23616]
* ATXN1 (122429079): ataxin-1 isoform X1 [K23616]
* KAT5 (122431071): histone acetyltransferase KAT5 isoform X1 [K11304; EC 2.3.1.48]
* RORA (122443532): nuclear receptor ROR-alpha isoform X1 [K08532]
* ATP2A1 (122433616): sarcoplasmic/endoplasmic reticulum calcium ATPase 1 [K05853; EC 7.2.2.10]
* ATP2A3 (122447200): sarcoplasmic/endoplasmic reticulum calcium ATPase 3 isoform X1 [K05853; EC 7.2.2.10]
* ATP2A2 (122423683): sarcoplasmic/endoplasmic reticulum calcium ATPase 2 isoform X1 [K05853; EC 7.2.2.10]
* SLC1A6 (122439349): excitatory amino acid transporter 4 [K05617]
* CIC (122420158): protein capicua homolog isoform X1 [K20225]
* PUM2 (122442029): pumilio homolog 2 isoform X1 [K17943]
* PUM1 (122426784): pumilio homolog 1 isoform X1 [K17943]
* 122442605: TATA-box-binding protein-like [K03120]
* TBPL1 (122433933): TATA box-binding protein-like 1 [K03120]
* TBP (122433893): TATA-box-binding protein [K03120]
* TBPL2 (122444309): TATA box-binding protein-like 2 [K03120]
* RBPJL (122448554): recombining binding protein suppressor of hairless-like protein isoform X1 [K06053]
* RBPJ (122422354): recombining binding protein suppressor of hairless isoform X1 [K06053]
* 122432993: recombining binding protein suppressor of hairless [K06053]
* SP1 (122427132): transcription factor Sp1 isoform X1 [K04684]
* GTF2B (122436722): transcription initiation factor IIB [K03124]
* NFYA (122429101): nuclear transcription factor Y subunit alpha isoform X1 [K08064]
* XBP1 (122421504): LOW QUALITY PROTEIN: X-box-binding protein 1 [K09027]
* MYOD1 (122450383): myoblast determination protein 1 [K09064]
* MTOR (122452383): serine/threonine-protein kinase mTOR [K07203; EC 2.7.11.1]
* ULK1 (122454327): serine/threonine-protein kinase ULK1 [K21357; EC 2.7.11.1]
* ULK2 (122444474): serine/threonine-protein kinase ULK2 isoform X1 [K08269; EC 2.7.11.1]
* ATG101 (122427137): autophagy-related protein 101 [K19730]
* ATG13 (122449629): autophagy-related protein 13 isoform X1 [K08331]
* RB1CC1 (122450898): RB1-inducible coiled-coil protein 1 [K17589]
* AMBRA1 (122450447): activating molecule in BECN1-regulated autophagy protein 1 isoform X1 [K17985]
* BECN1 (122441395): beclin-1 isoform X1 [K08334]
* BECN2 (122452489): beclin-2 [K08334]
* 122428189: beclin-1-like isoform X1 [K08334]
* PIK3R4 (122445493): phosphoinositide 3-kinase regulatory subunit 4 isoform X1 [K08333; EC 2.7.11.1]
* ATG14 (122443680): beclin 1-associated autophagy-related key regulator [K17889]
* 122428443: nuclear receptor-binding factor 2-like isoform X1 [K21246]
* NRBF2 (122446520): nuclear receptor-binding factor 2 isoform X1 [K21246]
* PIK3C3 (122425494): phosphatidylinositol 3-kinase catalytic subunit type 3 [K00914; EC 2.7.1.137]
* ATG2A (122431049): autophagy-related protein 2 homolog A [K17906]
* ATG2B (122454879): LOW QUALITY PROTEIN: autophagy-related protein 2 homolog B [K17906]
* WIPI1 (122427260): WD repeat domain phosphoinositide-interacting protein 1 [K17908]
* WIPI2 (122433142): WD repeat domain phosphoinositide-interacting protein 2 isoform X1 [K17908]
* KCNC3 (122421124): LOW QUALITY PROTEIN: potassium voltage-gated channel subfamily C member 3 [K04889]
* KCND3 (122436535): potassium voltage-gated channel subfamily D member 3 isoform X1 [K04893]
* RELN (122438288): reelin isoform X1 [K06249; EC 3.4.21.-]
* VLDLR (122453008): very low-density lipoprotein receptor [K20053]
* DAB1 (122436900): disabled homolog 1 isoform X1 [K20054]
* PIK3CD (122451688): phosphatidylinositol 4,5-bisphosphate 3-kinase catalytic subunit delta isoform isoform X1 [K00922; EC 2.7.1.153]
* 122445271: phosphatidylinositol 4 [K00922; EC 2.7.1.153]
* PIK3CA (122444906): phosphatidylinositol 4,5-bisphosphate 3-kinase catalytic subunit alpha isoform [K00922; EC 2.7.1.153]
* PIK3R2 (122440740): LOW QUALITY PROTEIN: phosphatidylinositol 3-kinase regulatory subunit beta [K02649]
* PIK3R1 (122454626): phosphatidylinositol 3-kinase regulatory subunit alpha isoform X1 [K02649]
* PIK3R3 (122437038): phosphatidylinositol 3-kinase regulatory subunit gamma isoform X1 [K02649]
* AKT2 (122420500): RAC-beta serine/threonine-protein kinase [K04456; EC 2.7.11.1]
* AKT3 (122452448): RAC-gamma serine/threonine-protein kinase isoform X1 [K04456; EC 2.7.11.1]
* AKT1 (122455107): RAC-alpha serine/threonine-protein kinase [K04456; EC 2.7.11.1]
* TWNK (122446026): twinkle protein, mitochondrial isoform X1 [K17680; EC 5.6.2.3]
* ATXN10 (122423241): ataxin-10 isoform X1 [K19323]
* BEAN1 (122420935): protein BEAN1 isoform X1 [K19324]
* NOP56 (122448117): nucleolar protein 56 [K14564]

Compounds on the reference map, across all species:
L-Glutamate; Calcium cation; Diacylglycerol; Potassium cation; D-myo-Inositol 1,4,5-trisphosphate; Sodium cation; 1-Phosphatidyl-1D-myo-inositol 3-phosphate

Related pathways:
* Proteasome; Calcium signaling pathway; Autophagy - animal; Protein processing in endoplasmic reticulum; Apoptosis; Glutamatergic synapse; Long-term depression
